Lelliottia_amnigena_S43_bc43_testmultiplegenomes (TheMEMOLab/SalmonMicrobialGenomeAtlas_SMGA): Glycerolipid metabolism
Organism: Lelliottia amnigena
4 reactions and 15 genes.
The model file names no subsystems; reactions are grouped by the subsystem or pathway that their identifiers have in BiGG, VMH, KEGG or MetaCyc, so a group may be only a fragment of its pathway.

- ATP + Glycerol => H+ + ADP + Glycerol 3-phosphate in the cytosol. ATP glycerol 3 phosphotransferase (EC 2.7.1.30), encoded by Lelliottia_amnigena_S43_bc43__testmultiplegenomes.RAST.CDS.4942.
- NAD+ + Glycerol <=> H+ + NADH + Dihydroxyacetone in the cytosol. glycerol NAD plus 2 oxidoreductase (EC 1.1.1.6), encoded by Lelliottia_amnigena_S43_bc43__testmultiplegenomes.RAST.CDS.4921.
- ATP + Dihydroxyacetone => H+ + ADP + Dihydroxyacetone phosphate in the cytosol. ATP glycerone phosphotransferase (EC 2.7.1.29), encoded by Lelliottia_amnigena_S43_bc43__testmultiplegenomes.RAST.CDS.4142 or Lelliottia_amnigena_S43_bc43__testmultiplegenomes.RAST.CDS.4143.
- NAD+ + Glycerol <=> H+ + NADH + D-Glyceraldehyde in the cytosol. Glycerol NAD plus oxidoreductase (EC 1.1.1.-, 1.1.1.1, 1.1.1.21), encoded by Lelliottia_amnigena_S43_bc43__testmultiplegenomes.RAST.CDS.4141 or Lelliottia_amnigena_S43_bc43__testmultiplegenomes.RAST.CDS.2239 or Lelliottia_amnigena_S43_bc43__testmultiplegenomes.RAST.CDS.397 or Lelliottia_amnigena_S43_bc43__testmultiplegenomes.RAST.CDS.396 or Lelliottia_amnigena_S43_bc43__testmultiplegenomes.RAST.CDS.2242 or Lelliottia_amnigena_S43_bc43__testmultiplegenomes.RAST.CDS.2238 or Lelliottia_amnigena_S43_bc43__testmultiplegenomes.RAST.CDS.2240 or Lelliottia_amnigena_S43_bc43__testmultiplegenomes.RAST.CDS.2241 or Lelliottia_amnigena_S43_bc43__testmultiplegenomes.RAST.CDS.2237 or Lelliottia_amnigena_S43_bc43__testmultiplegenomes.RAST.CDS.7587 or Lelliottia_amnigena_S43_bc43__testmultiplegenomes.RAST.CDS.7586.